One subsystem of 8128 (GEMsforTrophicLevels), a genome-scale metabolic model of Oreochromis niloticus: 21 reactions and 29 genes.

- AMP + phytanoyl-CoA + PPi <-> ATP + CoA + phytanic acid in the cytosol. HMR_3480 (EC 6.2.1.24), encoded by LOC109201153. PMID 11356164.
- AMP + phytanoyl-CoA + PPi <-> ATP + CoA + phytanic acid in the peroxisome. HMR_3482 (EC 6.2.1.24), encoded by LOC109201153. PMID 11356164, 10198260.
- AKG + O2 + phytanoyl-CoA -> 2-hydroxyphytanoyl-CoA + CO2 + succinate in the peroxisome. HMR_3484 (EC 1.14.11.18), encoded by phyh. PMID 8954107, 16186124, 11555634.
- 2-hydroxyphytanoyl-CoA -> 2(S)-pristanal + formyl-CoA in the peroxisome. HMR_3486 (EC 4.1.-.-), encoded by hacl1. PMID 10468558, 9166898.
- 2(S)-pristanal + H2O + NAD+ -> (2R,6S,10S)-pristanate + 2 H+ + NADH in the peroxisome. HMR_3488 (EC 1.14.11.18), encoded by phyh. PMID 9662422, 11356164.
- (2R,6S,10S)-pristanate + ATP + CoA <-> (2S)-pristanoyl-CoA + AMP + PPi in the peroxisome. HMR_3489 (EC 6.2.1.3), encoded by LOC100707085 or acsl3b or acsbg2 or LOC100710645 or LOC100702363 or LOC100703170 or acsbg1 or LOC100709624 or acsl4a or acsl1a or acsl5 or ENSONIG00000020987 or LOC100693079 or ENSONIG00000031279 or LOC109201153 or ENSONIG00000039264 or LOC102082590. PMID 11356164.
- (2R)-pristanoyl-CoA <-> (2S)-pristanoyl-CoA in the peroxisome. Alpha-Methylacyl Coenzyme A Racemase (EC 5.1.99.4), encoded by amacr. PMID 11060344, 11060359, 7649182.
- (2S)-pristanoyl-CoA + O2 -> H2O2 + trans-2,3-dehydropristanoyl-CoA in the peroxisome. HMR_3498 (EC 1.3.3.6), encoded by acox3 or acox1. PMID 11356164, 9271077, 8387517, 8943006, 15599942.
- H2O + trans-2,3-dehydropristanoyl-CoA -> 3-hydroxypristanoyl-CoA in the peroxisome. HMR_3501 (EC 4.2.1.17), encoded by (hadhab or hadhaa) and eci2 and eci1 and ehhadh. PMID 11060359, 16385454, 8902629, 9089413.
- 3-hydroxypristanoyl-CoA + NAD+ -> 3-ketopristanoyl-CoA + H+ + NADH in the peroxisome. HMR_3503 (EC 1.1.1.35, 1.1.1.211), encoded by hsd17b4 and ehhadh. PMID 11060359, 16385454, 8902629, 9089413.
- 3-ketopristanoyl-CoA + CoA -> 4,8,12-trimethyltridecanoyl-CoA + propanoyl-CoA in the peroxisome. 4, 8, 12-Trimethyltridecanoyl Coenzyme A:Propanoyl Coenzyme A C2-4, 8, 12-Trimethyltridecanoyltransferase (EC 2.3.1.154), encoded by myo5b. PMID 10706581, 16685654.
- 4,8,12-trimethyltridecanoyl-CoA + O2 -> (4R,8R,12R)-trimethyl-(2E)-tridecenoyl-CoA + H2O2 in the peroxisome. HMR_3506 (EC 1.3.3.6), encoded by acox3 or acox1. PMID 11356164, 9271077, 9469587.
- (4R,8R,12R)-trimethyl-(2E)-tridecenoyl-CoA + H2O -> 3(R)-hydroxy-(4R,8R,12R)-trimethyl-tridecanoyl-CoA in the peroxisome. HMR_3508 (EC 4.2.1.17), encoded by (hadhab or hadhaa) and eci2 and eci1 and ehhadh. PMID 11060359.
- 3(R)-hydroxy-(4R,8R,12R)-trimethyl-tridecanoyl-CoA + NAD+ -> 3-oxo-(4R,8R,12R)-trimethyl-tridecanoyl-CoA + H+ + NADH in the peroxisome. HMR_3509 (EC 1.1.1.35, 1.1.1.211), encoded by hsd17b4 and ehhadh. PMID 11060359.
- 3-oxo-(4R,8R,12R)-trimethyl-tridecanoyl-CoA + CoA -> (2R,6R,10R)-trimethyl-hendecanoyl-CoA + acetyl-CoA in the peroxisome. HMR_3510 (EC 2.3.1.16), encoded by myo5b. PMID 11060359.
- (2R,6R,10R)-trimethyl-hendecanoyl-CoA -> (2S,6R,10R)-trimethyl-hendecanoyl-CoA in the peroxisome. HMR_3511 (EC 5.1.99.4), encoded by amacr. PMID 11060359.
- (2S,6R,10R)-trimethyl-hendecanoyl-CoA + O2 -> (2S,6R,10R)-trimethyl-(2E)-hendecenoyl-CoA + H2O2 in the peroxisome. HMR_3512 (EC 1.3.3.6), encoded by acox3 or acox1. PMID 11356164, 9271077.
- (2S,6R,10R)-trimethyl-(2E)-hendecenoyl-CoA + H2O -> 3(R)-hydroxy-(2S,6R,10)-trimethyl-hendecanoyl-CoA in the peroxisome. HMR_3513 (EC 4.2.1.17), encoded by (hadhab or hadhaa) and eci2 and eci1 and ehhadh. PMID 11060359.
- 3(R)-hydroxy-(2S,6R,10)-trimethyl-hendecanoyl-CoA + NAD+ -> 3-oxo-(2S,6R,10R)-trimethyl-hendecanoyl-CoA + H+ + NADH in the peroxisome. HMR_3514 (EC 1.1.1.35, 1.1.1.211), encoded by hsd17b4 and ehhadh. PMID 11060359.
- 3-oxo-(2S,6R,10R)-trimethyl-hendecanoyl-CoA + CoA -> 4(R),8-dimethyl-nonanoyl-CoA + propanoyl-CoA in the peroxisome. HMR_3515 (EC 2.3.1.154), encoded by myo5b. PMID 11060359.
- (2R)-pristanoyl-CoA + AMP + PPi <-> ATP + CoA + pristanic acid in the peroxisome. HMR_3493 (EC 6.2.1.-), encoded by LOC109201153. PMID 11356164, 10198260.

Genes: LOC109201153, phyh, hacl1, LOC100707085, acsl3b, acsbg2, LOC100710645, LOC100702363, LOC100703170, acsbg1, LOC100709624, acsl4a, acsl1a, acsl5, ENSONIG00000020987, LOC100693079, ENSONIG00000031279, ENSONIG00000039264, LOC102082590, amacr, acox3, acox1, hadhab, hadhaa, eci2, eci1, ehhadh, hsd17b4, myo5b

Subsystem: Beta oxidation of phytanic acid (peroxisomal)